Selenocysteinyl-tRNA(Sec) biosynthesis in Acinetobacter stercoris

Class: Aminoacyl-tRNA biosynthesis. Proteins placed by automatic annotation (unreviewed entries).

Sub-pathway: L-seryl-tRNA(Sec) from L-serine and tRNA(Sec)
Step 1 of 1: serine--tRNA ligase (EC 6.1.1.11). Genes: serS (KPC_0534, A0A2U3MVB4)
  tRNA(Ser) + L-serine + ATP = L-seryl-tRNA(Ser) + AMP + diphosphate + H(+) [RHEA:12292]
  tRNA(Sec) + L-serine + ATP = L-seryl-tRNA(Sec) + AMP + diphosphate + H(+) [RHEA:42580]
